Organism: Elaeis guineensis
Source: MapMan bin assignment (PLAZA 5.0)

Genes assigned to this bin (1):
- p5.00_sc00007_p0142

MapMan bin: Coenzyme metabolism > chlorophyll metabolism > chlorophyll biosynthesis > Mg-protoporphyrin IX monomethylester cyclase complex > scaffolding component LCAA
Identifier: 7.13.1.3.2
Parent bin: Coenzyme metabolism > chlorophyll metabolism > chlorophyll biosynthesis > Mg-protoporphyrin IX monomethylester cyclase complex
